A KEGG organism pathway
Organism: Idiomarina piscisalsi (Prokaryotes > Bacteria > other Gammaproteobacteria > Idiomarina)
Derived from the reference map by orthology, which does not show that the pathway is active here.

Reaction sequence 1:
1) L-Aspartate => 4-Phospho-L-aspartate. ATP + L-Aspartate <=> ADP + 4-Phospho-L-aspartate (R00480, EC 2.7.2.4). Catalysed by aspartate kinase: CEW91_05565; bifunctional aspartokinase / homoserine dehydrogenase 2: CEW91_00735.
2) 4-Phospho-L-aspartate => L-Aspartate 4-semialdehyde. L-Aspartate 4-semialdehyde + Orthophosphate + NADP+ <=> 4-Phospho-L-aspartate + NADPH + H+ (R02291, EC 1.2.1.11). Catalysed by aspartate-semialdehyde dehydrogenase: CEW91_08490.
3) L-Aspartate 4-semialdehyde => (2S,4S)-4-Hydroxy-2,3,4,5-tetrahydrodipicolinate. L-Aspartate 4-semialdehyde + Pyruvate <=> (2S,4S)-4-Hydroxy-2,3,4,5-tetrahydrodipicolinate + H2O (R10147, EC 4.3.3.7). Catalysed by 4-hydroxy-tetrahydrodipicolinate synthase: CEW91_05470.
4) (2S,4S)-4-Hydroxy-2,3,4,5-tetrahydrodipicolinate => 2,3,4,5-Tetrahydrodipicolinate. 2,3,4,5-Tetrahydrodipicolinate + NAD+ + H2O <=> (2S,4S)-4-Hydroxy-2,3,4,5-tetrahydrodipicolinate + NADH + H+ (R04198, EC 1.17.1.8). Catalysed by 4-hydroxy-tetrahydrodipicolinate reductase: CEW91_08285. Alternatively: 2,3,4,5-Tetrahydrodipicolinate + NADP+ + H2O <=> (2S,4S)-4-Hydroxy-2,3,4,5-tetrahydrodipicolinate + NADPH + H+ (R04199, EC 1.17.1.8). Catalysed by 4-hydroxy-tetrahydrodipicolinate reductase: CEW91_08285.
5) 2,3,4,5-Tetrahydrodipicolinate => N-Succinyl-2-L-amino-6-oxoheptanedioate. Succinyl-CoA + 2,3,4,5-Tetrahydrodipicolinate + H2O <=> CoA + N-Succinyl-2-L-amino-6-oxoheptanedioate (R04365, EC 2.3.1.117). Catalysed by 2,3,4,5-tetrahydropyridine-2,6-dicarboxylate N-succinyltransferase: dapD (CEW91_07580).
6) N-Succinyl-2-L-amino-6-oxoheptanedioate <=> N-Succinyl-LL-2,6-diaminoheptanedioate. N-Succinyl-LL-2,6-diaminoheptanedioate + 2-Oxoglutarate <=> N-Succinyl-2-L-amino-6-oxoheptanedioate + L-Glutamate (R04475, EC 2.6.1.17). Catalysed by acetylornithine/N-succinyldiaminopimelate aminotransferase: CEW91_01490.
7) N-Succinyl-LL-2,6-diaminoheptanedioate => LL-2,6-Diaminoheptanedioate. N-Succinyl-LL-2,6-diaminoheptanedioate + H2O <=> Succinate + LL-2,6-Diaminoheptanedioate (R02734, EC 3.5.1.18). Catalysed by succinyl-diaminopimelate desuccinylase: CEW91_05495.
8) LL-2,6-Diaminoheptanedioate <=> meso-2,6-Diaminoheptanedioate (R02735, EC 5.1.1.7). Catalysed by diaminopimelate epimerase: CEW91_00335.
9) meso-2,6-Diaminoheptanedioate => L-Lysine. meso-2,6-Diaminoheptanedioate <=> L-Lysine + CO2 (R00451, EC 4.1.1.20). Catalysed by diaminopimelate decarboxylase: lysA (CEW91_00330).

Further reactions:
  meso-2,6-Diaminoheptanedioate => UDP-N-acetylmuramoyl-L-alanyl-gamma-D-glutamyl-meso-2,6-diaminopimelate. ATP + UDP-N-acetylmuramoyl-L-alanyl-D-glutamate + meso-2,6-Diaminoheptanedioate <=> ADP + Orthophosphate + UDP-N-acetylmuramoyl-L-alanyl-gamma-D-glutamyl-meso-2,6-diaminopimelate (R02788, EC 6.3.2.13). Catalysed by UDP-N-acetylmuramoyl-L-alanyl-D-glutamate--2,6-diaminopimelate ligase: CEW91_10510.
  UDP-N-acetylmuramoyl-L-alanyl-gamma-D-glutamyl-meso-2,6-diaminopimelate => UDP-N-acetylmuramoyl-L-alanyl-D-glutamyl-6-carboxy-L-lysyl-D-alanyl-D-alanine. ATP + UDP-N-acetylmuramoyl-L-alanyl-gamma-D-glutamyl-meso-2,6-diaminopimelate + D-Alanyl-D-alanine <=> ADP + Orthophosphate + UDP-N-acetylmuramoyl-L-alanyl-D-glutamyl-6-carboxy-L-lysyl-D-alanyl-D-alanine (R04617, EC 6.3.2.10). Catalysed by UDP-N-acetylmuramoyl-tripeptide--D-alanyl-D-alanine ligase: murF (CEW91_10505).
  L-Homoserine <=> L-Aspartate 4-semialdehyde. L-Homoserine + NAD+ <=> L-Aspartate 4-semialdehyde + NADH + H+ (R01773, EC 1.1.1.3). Catalysed by bifunctional aspartokinase / homoserine dehydrogenase 2: CEW91_00735.
  L-Homoserine <=> L-Aspartate 4-semialdehyde. L-Homoserine + NADP+ <=> L-Aspartate 4-semialdehyde + NADPH + H+ (R01775, EC 1.1.1.3). Catalysed by bifunctional aspartokinase / homoserine dehydrogenase 2: CEW91_00735.

The pathway described above: Lysine biosynthesis - Idiomarina piscisalsi
KEGG pathway ipi00300
Class: Metabolism > Amino acid metabolism

Modules complete in this genome:
  Lysine biosynthesis, succinyl-DAP pathway, aspartate => lysine (M00016)
